Pathway: Toluene degradation - Thermomonas sp. HDW16
KEGG pathway theh00623
Organism: Thermomonas sp. HDW16 (Prokaryotes > Bacteria > other Gammaproteobacteria > Thermomonas)
Derived from the reference map by orthology, which does not show that the pathway is active here.
Class: Metabolism > Xenobiotics biodegradation and metabolism

Reactions
* 3-Chloro-2-methyldienelactone => 3-Chloro-2-methylmaleylacetate. 3-Chloro-2-methyldienelactone + H2O <=> 3-Chloro-2-methylmaleylacetate (R09220, EC 3.1.1.45). Catalysed by carboxymethylenebutenolidase: G7079_06585.
* 2-Chloro-5-methyl-cis-dienelactone => 2-Chloro-5-methylmaleylacetate. 2-Chloro-5-methyl-cis-dienelactone + H2O <=> 2-Chloro-5-methylmaleylacetate (R09222, EC 3.1.1.45). Catalysed by carboxymethylenebutenolidase: G7079_06585.
